# Sphingolipid metabolism - Claveliimonas bilis
KEGG pathway cbil00600
Organism: Claveliimonas bilis (Prokaryotes > Bacteria > Clostridia > Claveliimonas)
Projected from a reference pathway through KEGG orthologs, so not all of it need apply to this organism.
Class: Metabolism > Lipid metabolism

Reactions:
  Digalactosylceramide => Galactosylceramide. Digalactosylceramide + H2O <=> Galactosylceramide + D-Galactose (R04019, EC 3.2.1.22). Catalysed by alpha-galactosidase: EUBC25_07010, galA (EUBC25_07060).
  Sulfatide => Galactosylceramide. Sulfatide + H2O <=> Galactosylceramide + Sulfate (R04856, EC 3.1.6.1). Catalysed by arylsulfatase: EUBC25_15540.
  Lactosylceramide => Glucosylceramide. Lactosylceramide + H2O <=> Glucosylceramide + D-Galactose (R03355, EC 3.2.1.23). Catalysed by beta-galactosidase: EUBC25_10250.
  alpha-D-Galactosyl-(1->4)-beta-D-galactosyl-(1->4)-beta-D-glucosyl-(1<->1)-ceramide => Lactosylceramide. alpha-D-Galactosyl-(1->4)-beta-D-galactosyl-(1->4)-beta-D-glucosyl-(1<->1)-ceramide + H2O <=> D-Galactose + Lactosylceramide (R03618, EC 3.2.1.22). Catalysed by alpha-galactosidase: EUBC25_07010, galA.
